Organism: Mucilaginibacter hurinus. Proteins placed by automatic annotation (unreviewed entries).

Sub-pathway: thiamine diphosphate from thiamine phosphate
Step 1 of 1: thiamine-phosphate kinase (EC 2.7.4.16). Genes: thiL (DJ568_09540, A0A367GPU8)
  thiamine phosphate + ATP = thiamine diphosphate + ADP [RHEA:15913]

Pathway: thiamine diphosphate biosynthesis (cofactor biosynthesis) in Mucilaginibacter hurinus.
